Organism: Gallus gallus

Ligands in cell-cell communication lists:
EFNA2 (Ephrin-A2): listed by ConnectomeDB2025; inferred from the human pair; PMID 22568954
EFNA5 (Ephrin-A5): listed by ConnectomeDB2025; inferred from the human pair; PMID 22568954

Receptor: EPHA1